# Riboflavin metabolism - Anopheles coustani
KEGG pathway acos00740
Organism: Anopheles coustani (Eukaryotes > Animals > Insects > Diptera)
The steps and any description are KEGG's general ones. This genome's genes are matched to them by orthology.
Only part of this genome's gene assignments is listed here.
Class: Metabolism > Metabolism of cofactors and vitamins

## Reactions
* FMN => FAD. ATP + FMN <=> Diphosphate + FAD (R00161, EC 2.7.7.2). Catalysed by FAD synthetase: Flad2 (131271376).
* FMN => Riboflavin. FMN + H2O <=> Riboflavin + Orthophosphate (R00548, EC 3.1.3.2). Catalysed by lysosomal acid phosphatase: Acph-1 (131271729).
* Riboflavin => Reduced riboflavin. Reduced riboflavin + NADP+ <=> Riboflavin + NADPH + H+ (R05707, EC 1.5.1.30). Catalysed by biliverdin reductase / flavin reductase: 131260598.
* FAD => FADH2. FAD + NADPH + H+ <=> FADH2 + NADP+ (R09520, EC 1.5.1.30). Catalysed by biliverdin reductase / flavin reductase: 131260598.
